FMN biosynthesis in Sphingomonas cavernae

Class: Cofactor biosynthesis. Proteins placed by automatic annotation (unreviewed entries).

Sub-pathway: FMN from riboflavin (ATP route)
Step 1 of 1: riboflavin kinase (EC 2.7.1.26); FAD synthase (EC 2.7.7.2). Genes: D3876_17335 (A0A418W730)
  riboflavin + ATP = FMN + ADP + H(+) [RHEA:14357]
  FMN + ATP + H(+) = FAD + diphosphate [RHEA:17237]
